D-glycero-D-manno-heptose 7-phosphate biosynthesis in Campylobacter pinnipediorum subsp. caledonicus

Class: Carbohydrate biosynthesis. Proteins placed by automatic annotation (unreviewed entries).

Sub-pathway: D-glycero-alpha-D-manno-heptose 7-phosphate and D-glycero-beta-D-manno-heptose 7-phosphate from sedoheptulose 7-phosphate
Step 1 of 1: D-sedoheptulose-7-phosphate isomerase (EC 5.3.1.28). Genes: gmhA (CPIN18021_0877, A0A1S6U7G3)
  2 D-sedoheptulose 7-phosphate = D-glycero-alpha-D-manno-heptose 7-phosphate + D-glycero-beta-D-manno-heptose 7-phosphate [RHEA:27489]
